AMP biosynthesis via salvage pathway in Halohasta litchfieldiae

Class: Purine metabolism. Proteins placed by automatic annotation (unreviewed entries).

Sub-pathway: AMP from ADP
Step 1 of 1: adenylate kinase (EC 2.7.4.3). Genes: adk (SAMN05444271_102203, A0A1H6RUI5)
  AMP + ATP = 2 ADP [RHEA:12973]
